Thermus thermophilus AA2-2

Carbohydrate-active enzymes of this genome, by CAZy family (locus or protein name [GenBank protein]).
Taxonomy ID: 274
Lineage: cellular organisms; Bacteria; Thermotogati; Deinococcota; Deinococci; Thermales; Thermaceae; Thermus
Glycoside Hydrolases (GH) in 15 proteins; GlycosylTransferases (GT) in 24 proteins; Carbohydrate Esterases (CE) in 4 proteins; Carbohydrate-Binding Modules (CBM) in 2 proteins

GH1 (1): TthAA22_22750 [BCZ90470.1]
GH13 (4): TthAA22_05250 [BCZ88720.1]; TthAA22_05340 [BCZ88729.1]; TthAA22_17460 [BCZ89941.1]; TthAA22_16640 [BCZ89859.1]
GH15 (1): TthAA22_21470 [BCZ90342.1]
GH23 (2): TthAA22_25930 [BCZ90788.1]; TthAA22_15680 [BCZ89763.1]
GH36 (1): TthAA22_22990 [BCZ90494.1]
GH57 (2): TthAA22_02420 [BCZ88437.1]; TthAA22_20030 [BCZ90198.1]
GH63 (1): TthAA22_10580 [BCZ89253.1]
GH77 (1): TthAA22_13490 [BCZ89544.1]
GH130 (1): TthAA22_05620 [BCZ88757.1]
GH176 (1): TthAA22_20860 [BCZ90281.1]
GT2 (6): TthAA22_09680 [BCZ89163.1]; TthAA22_09660 [BCZ89161.1]; TthAA22_07120 [BCZ88907.1]; TthAA22_09250 [BCZ89120.1]; TthAA22_22850 (fragment) [BCZ90480.1]; TthAA22_24360 [BCZ90631.1]
GT4 (8): TthAA22_09700 [BCZ89165.1]; TthAA22_07050 [BCZ88900.1]; TthAA22_09670 [BCZ89162.1]; TthAA22_07040 [BCZ88899.1]; TthAA22_07110 (fragment) [BCZ88906.1]; TthAA22_11880 [BCZ89383.1]; TthAA22_18540 [BCZ90049.1]; TthAA22_18520 [BCZ90047.1]
GT5 (1): TthAA22_04100 (GlgA) [BCZ88605.1]
GT20 (1): TthAA22_05270 [BCZ88722.1]
GT26 (1): TthAA22_04710 [BCZ88666.1]
GT28 (1): TthAA22_11620 (MurG) [BCZ89357.1]
GT35 (1): TthAA22_12560 [BCZ89451.1]
GT51 (1): TthAA22_12680 [BCZ89463.1]
GT55 (1): TthAA22_10320 [BCZ89227.1]
GT119 (2): TthAA22_13280 [BCZ89523.1]; TthAA22_11610 [BCZ89356.1]
GT121 (1): TthAA22_02510 [BCZ88446.1]
CE4 (2): TthAA22_09640 [BCZ89159.1]; TthAA22_21380 [BCZ90333.1]
CE9 (1): TthAA22_22570 [BCZ90452.1]
CE14 (1): TthAA22_12870 [BCZ89482.1]
CBM50+CBM50 (1): TthAA22_01260 [BCZ88321.1]
CBM50+CBM50+CBM50 (1): TthAA22_07760 [BCZ88971.1]